# RNA processing > pre-mRNA splicing > U2-type-intron-specific major spliceosome > U2 small nuclear ribonucleoprotein particle (snRNP) > protein factor (U2B)

Organism: Secale cereale
Source: MapMan bin assignment (PLAZA 5.0)

Genes assigned to this bin (1):
- GWHGASIY038814

Identifier: 16.2.1.2.2
Parent bin: RNA processing > pre-mRNA splicing > U2-type-intron-specific major spliceosome > U2 small nuclear ribonucleoprotein particle (snRNP)
